L-lysine biosynthesis via DAP pathway in Lacticaseibacillus manihotivorans DSM 13343 = JCM 12514

Class: Amino-acid biosynthesis. Proteins placed by automatic annotation (unreviewed entries).

Sub-pathway: (S)-tetrahydrodipicolinate from L-aspartate
Step 1 of 4: aspartate kinase (EC 2.7.2.4). Genes: FD01_GL001579 (A0A0R1QRY5), FD01_GL001480 (A0A0R1QSH7)
  L-aspartate + ATP = 4-phospho-L-aspartate + ADP [RHEA:23776]
Step 2 of 4: aspartate-semialdehyde dehydrogenase (EC 1.2.1.11). Genes: asd (FD01_GL001581, A0A0R1QNE3)
  L-aspartate 4-semialdehyde + phosphate + NADP(+) = 4-phospho-L-aspartate + NADPH + H(+) [RHEA:24284]
Step 3 of 4: 4-hydroxy-tetrahydrodipicolinate synthase (EC 4.3.3.7). Genes: dapA (FD01_GL001575, A0A0R1QM12), dapA (FD01_GL002912, A0A0R1REI9)
  L-aspartate 4-semialdehyde + pyruvate = (2S,4S)-4-hydroxy-2,3,4,5-tetrahydrodipicolinate + H2O + H(+) [RHEA:34171]
Step 4 of 4: 4-hydroxy-tetrahydrodipicolinate reductase (EC 1.17.1.8). Genes: dapB (FD01_GL001574, A0A0R1QRB5)
  (S)-2,3,4,5-tetrahydrodipicolinate + NAD(+) + H2O = (2S,4S)-4-hydroxy-2,3,4,5-tetrahydrodipicolinate + NADH + H(+) [RHEA:35323]
  (S)-2,3,4,5-tetrahydrodipicolinate + NADP(+) + H2O = (2S,4S)-4-hydroxy-2,3,4,5-tetrahydrodipicolinate + NADPH + H(+) [RHEA:35331]

Sub-pathway: LL-2,6-diaminopimelate from (S)-tetrahydrodipicolinate (acetylase route)
Step 1 of 3: tetrahydrodipicolinate N-acetyltransferase (EC 2.3.1.89). Genes: dapH (FD01_GL001577, A0A0R1QFW4)
  (S)-2,3,4,5-tetrahydrodipicolinate + acetyl-CoA + H2O = L-2-acetamido-6-oxoheptanedioate + CoA [RHEA:13085]
Step 3 of 3: N-acetyldiaminopimelate deacetylase (EC 3.5.1.47). Genes: FD01_GL001576 (A0A0R1QNH5)
  N-acetyl-(2S,6S)-2,6-diaminopimelate + H2O = (2S,6S)-2,6-diaminopimelate + acetate [RHEA:20405]

Sub-pathway: DL-2,6-diaminopimelate from LL-2,6-diaminopimelate
Step 1 of 1: diaminopimelate epimerase (EC 5.1.1.7). Genes: dapF (FD01_GL001580, A0A0R1QGL0)
  (2S,6S)-2,6-diaminopimelate = meso-2,6-diaminopimelate [RHEA:15393]

Sub-pathway: L-lysine from DL-2,6-diaminopimelate
Step 1 of 1: diaminopimelate decarboxylase (EC 4.1.1.20). Genes: lysA (FD01_GL001578, A0A0R1QFV4)
  meso-2,6-diaminopimelate + H(+) = L-lysine + CO2 [RHEA:15101]
